Organism: Panicum hallii
Source: MapMan bin assignment (PLAZA 5.0)

Genes assigned to this bin (8):
Pahal.5G380400, Pahal.2G064500, Pahal.9G045500, Pahal.9G045300, Pahal.3G497500, Pahal.9G129600, Pahal.6G024600, Pahal.2G064800

MapMan bin: Cell wall organisation > cell wall proteins > hydroxyproline-rich glycoprotein activities > arabinogalactan-protein activities > arabinogalactan protein glycosylation > hydroxyproline O-galactosyltransferase (GALT)
Identifier: 21.4.1.1.5.1
Parent bin: Cell wall organisation > cell wall proteins > hydroxyproline-rich glycoprotein activities > arabinogalactan-protein activities > arabinogalactan protein glycosylation
